A KEGG organism pathway
Organism: Pseudonocardia autotrophica (Prokaryotes > Bacteria > Actinomycetota > Pseudonocardia)
Genes are placed on KEGG's reference pathway by orthology. The organism may not use every step.

## Reaction sequence 1
(1) Ammonia => L-Glutamine. ATP + L-Glutamate + Ammonia <=> ADP + Orthophosphate + L-Glutamine (R00253, EC 6.3.1.2). Catalysed by glutamine synthetase: glnT_1 (Pdca_09650), glnT_2 (Pdca_09710), glnA2 (Pdca_23490), glnA (Pdca_24500), glnA3-2 (Pdca_33210).
(2) L-Glutamine => Carbamoyl phosphate. 2 ATP + L-Glutamine + HCO3- + H2O <=> 2 ADP + Orthophosphate + L-Glutamate + Carbamoyl phosphate (R00575, EC 6.3.5.5). Catalysed by carbamoyl-phosphate synthase large subunit: carB (Pdca_31480), Pdca_53080; carbamoyl-phosphate synthase small subunit: Pdca_31470.
(3) Carbamoyl phosphate => L-Citrulline. Carbamoyl phosphate + L-Ornithine <=> Orthophosphate + L-Citrulline (R01398, EC 2.1.3.3). Catalysed by ornithine carbamoyltransferase: argF (Pdca_40780).
(4) L-Citrulline => N-(L-Arginino)succinate. ATP + L-Citrulline + L-Aspartate <=> AMP + Diphosphate + N-(L-Arginino)succinate (R01954, EC 6.3.4.5). Catalysed by argininosuccinate synthase: argG (Pdca_40760).
(5) N-(L-Arginino)succinate => L-Arginine. N-(L-Arginino)succinate <=> Fumarate + L-Arginine (R01086, EC 4.3.2.1). Catalysed by argininosuccinate lyase: argH_1 (Pdca_40750), argH_2 (Pdca_54780), argH_3 (Pdca_59220).
(6) L-Arginine => CO2 + Ammonia. L-Arginine + 2 H2O <=> L-Ornithine + CO2 + 2 Ammonia (R13308, EC 3.5.3.27). Catalysed by arginine dihydrolase: Pdca_60790.

## Reaction sequence 2
(1) L-Glutamate => N-Acetyl-L-glutamate. Acetyl-CoA + L-Glutamate <=> CoA + N-Acetyl-L-glutamate (R00259, EC 2.3.1.1). Catalysed by amino-acid N-acetyltransferase: Pdca_19900; glutamate N-acetyltransferase / amino-acid N-acetyltransferase: argJ (Pdca_40810); N-acetylglutamate synthase: Pdca_11250.
(2) N-Acetyl-L-glutamate => N-Acetyl-L-glutamate 5-phosphate. ATP + N-Acetyl-L-glutamate <=> ADP + N-Acetyl-L-glutamate 5-phosphate (R02649, EC 2.7.2.8). Catalysed by acetylglutamate kinase: argB (Pdca_40800).
(3) N-Acetyl-L-glutamate 5-phosphate => N-Acetyl-L-glutamate 5-semialdehyde. N-Acetyl-L-glutamate 5-semialdehyde + Orthophosphate + NADP+ <=> N-Acetyl-L-glutamate 5-phosphate + NADPH + H+ (R03443, EC 1.2.1.38). Catalysed by N-acetyl-gamma-glutamyl-phosphate reductase: argC (Pdca_40820).
(4) N-Acetyl-L-glutamate 5-semialdehyde => N-Acetylornithine. N-Acetylornithine + 2-Oxoglutarate <=> N-Acetyl-L-glutamate 5-semialdehyde + L-Glutamate (R02283, EC 2.6.1.11). Catalysed by acetylornithine/N-succinyldiaminopimelate aminotransferase: argD_1 (Pdca_40790).
(5) N-Acetylornithine <=> L-Ornithine. N-Acetylornithine + L-Glutamate <=> L-Ornithine + N-Acetyl-L-glutamate (R02282, EC 2.3.1.35). Catalysed by glutamate N-acetyltransferase / amino-acid N-acetyltransferase: argJ.

## Further reactions
- L-Glutamate <=> Ammonia. L-Glutamate + NAD+ + H2O <=> 2-Oxoglutarate + Ammonia + NADH + H+ (R00243, EC 1.4.1.2, 1.4.1.3). Catalysed by glutamate dehydrogenase (NAD(P)+): Pdca_44190; glutamate dehydrogenase: Pdca_17900.
- Ammonia <=> Carbamoyl phosphate. ATP + Ammonia + HCO3- <=> ADP + Carbamoyl phosphate + H2O (R00150, EC 2.7.2.2). Catalysed by carbamate kinase: Pdca_02960, Pdca_54690.
- L-Glutamate <=> Ammonia. L-Glutamate + NADP+ + H2O <=> 2-Oxoglutarate + Ammonia + NADPH + H+ (R00248, EC 1.4.1.3, 1.4.1.4). Catalysed by glutamate dehydrogenase (NAD(P)+): Pdca_44190; glutamate dehydrogenase (NADP+): Pdca_20090.
- L-Arginine <=> L-Citrulline. 2 L-Arginine + 3 Reduced flavodoxin + 4 Oxygen <=> 2 L-Citrulline + 2 Nitric oxide + 3 Oxidized flavodoxin + 4 H2O (R11711, EC 1.14.14.47). Catalysed by nitric-oxide synthase, bacterial: Pdca_67640.
- L-Glutamine => Ammonia. L-Glutamine + H2O <=> L-Glutamate + Ammonia (R00256, EC 3.5.1.2, 6.3.5.5). Catalysed by glutaminase: glsA (Pdca_21130), Pdca_33730, Pdca_33740; carbamoyl-phosphate synthase large subunit: carB, Pdca_53080; carbamoyl-phosphate synthase small subunit: Pdca_31470; phosphoribosylformylglycinamidine synthase subunit PurQ / glutaminase: purQ (Pdca_04980).
- Urea => Ammonia + HCO3-. Urea + 2 H2O <=> HCO3- + 2 Ammonia (R13420, EC 3.5.1.5). Catalysed by urease subunit alpha: ureC (Pdca_36510), ureC1 (Pdca_38590); urease subunit beta: ureB (Pdca_36500); urease subunit gamma: ureA (Pdca_36490); urease subunit gamma/beta: ureAB (Pdca_38580).

## Compounds on the reference map, across all species
CO2; Ammonia; L-Glutamate; 2-Oxoglutarate; L-Aspartate; L-Arginine; L-Glutamine; L-Ornithine; Urea; Fumarate; Carbamoyl phosphate; L-Citrulline; N-Acetylornithine; N-Acetyl-L-glutamate; Urea-1-carboxylate; N-Acetyl-L-glutamate 5-semialdehyde; N-(L-Arginino)succinate; N-Acetyl-L-glutamate 5-phosphate; N-Acetyl-L-citrulline; LysW-L-glutamate; LysW-L-glutamyl 5-phosphate; LysW-L-glutamate 5-semialdehyde; LysW-L-ornithine

The pathway described above: Arginine biosynthesis - Pseudonocardia autotrophica
KEGG pathway paut00220
Class: Metabolism > Amino acid metabolism

## Modules complete in this genome
- Ornithine biosynthesis, glutamate => ornithine (M00028)
- Arginine biosynthesis, ornithine => arginine (M00844)
- Ornithine-ammonia cycle (M00978)

## Related pathways
- Citrate cycle (TCA cycle); Pyrimidine metabolism; Alanine, aspartate and glutamate metabolism; Arginine and proline metabolism; D-Amino acid metabolism; Nitrogen metabolism
